Fatty acid oxidation in Enterococcus faecalis ERR2230123
Subsystem of AGORA2 Enterococcus faecalis ERR2230123, a genome-scale metabolic model of Enterococcus faecalis ERR2230123, version 2.01. It holds 3 reactions and 5 genes.

1. Acetyl Coenzyme A Carboxylase, EC 6.4.1.2
   Acetyl-CoA + ATP + Bicarbonate => ADP + H+ + Malonyl-CoA + phosphate  (cytosol)
   Genes: ERR2230123.contigs.RAST.CDS.1563

2. Malonyl Coenzyme A-Acp Transacylase, EC 2.3.1.85
   acyl carrier protein + Malonyl-CoA <=> CoA + Malonyl-[acyl-carrier protein]  (cytosol)
   Genes: ERR2230123.contigs.RAST.CDS.227

3. Acetyl Coenzyme A Acp Transacylase, EC 2.3.1.38
   acyl carrier protein + Acetyl-CoA <=> Acetyl-ACP + CoA  (cytosol)
   Genes: (ERR2230123.contigs.RAST.CDS.225 or ERR2230123.contigs.RAST.CDS.1516) and ERR2230123.contigs.RAST.CDS.230

Genes: ERR2230123.contigs.RAST.CDS.1563, ERR2230123.contigs.RAST.CDS.225, ERR2230123.contigs.RAST.CDS.1516, ERR2230123.contigs.RAST.CDS.230, ERR2230123.contigs.RAST.CDS.227